FAD biosynthesis in Chelonoidis abingdonii

Class: Cofactor biosynthesis. Proteins placed by automatic annotation (unreviewed entries).

Sub-pathway: FAD from FMN
Step 1 of 1: FAD synthase (EC 2.7.7.2). Genes: FLAD1 (A0A8C0G188)
  FMN + ATP + H(+) = FAD + diphosphate [RHEA:17237]
